1-deoxy-D-xylulose 5-phosphate biosynthesis in Janibacter alkaliphilus

Class: Metabolic intermediate biosynthesis. Proteins placed by automatic annotation (unreviewed entries).

Sub-pathway: 1-deoxy-D-xylulose 5-phosphate from D-glyceraldehyde 3-phosphate and pyruvate
Step 1 of 1: 1-deoxy-D-xylulose-5-phosphate synthase (EC 2.2.1.7). Genes: dxs (BJY28_002388, A0A852X4T1)
  D-glyceraldehyde 3-phosphate + pyruvate + H(+) = 1-deoxy-D-xylulose 5-phosphate + CO2 [RHEA:12605]
